Organism: Pisum sativum
Source: MapMan bin assignment (PLAZA 5.0)

Genes assigned to this bin (1):
- Psat2g073000

MapMan bin: Protein modification > phosphorylation > CMGC protein kinase superfamily > CDK protein kinase families > protein kinase (CDKC)
Identifier: 18.4.3.1.3
Parent bin: Protein modification > phosphorylation > CMGC protein kinase superfamily > CDK protein kinase families
